A KEGG organism pathway
Organism: Hylemonella gracilis (Prokaryotes > Bacteria > Betaproteobacteria > Hylemonella)
Projected from a reference pathway through KEGG orthologs, so not all of it need apply to this organism.

Reaction sequence 1 (genes listed for only part of it)
1) Malonyl-[acyl-carrier protein] => Malonyl-[acp] methyl ester. S-Adenosyl-L-methionine + Malonyl-[acyl-carrier protein] <=> S-Adenosyl-L-homocysteine + Malonyl-[acp] methyl ester (R09543, EC 2.1.1.197). Catalysed by malonyl-CoA O-methyltransferase: DW355_00920.
2) Malonyl-[acp] methyl ester => 3-Ketoglutaryl-[acp] methyl ester. Malonyl-[acp] methyl ester + Malonyl-[acyl-carrier protein] <=> 3-Ketoglutaryl-[acp] methyl ester + CO2 + Acyl-carrier protein (R10115, EC 2.3.1.179, 2.3.1.41). Catalysed by 3-oxoacyl-[acyl-carrier-protein] synthase I: DW355_11260; 3-oxoacyl-[acyl-carrier-protein] synthase II: fabF (DW355_09275), DW355_11245, fabF (DW355_16980).
3) 3-Ketoglutaryl-[acp] methyl ester => 3-Hydroxyglutaryl-[acp] methyl ester. 3-Ketoglutaryl-[acp] methyl ester + NADPH + H+ <=> 3-Hydroxyglutaryl-[acp] methyl ester + NADP+ (R10116, EC 1.1.1.100). Catalysed by 3-oxoacyl-[acyl-carrier protein] reductase: DW355_02175, DW355_08435, DW355_09265, DW355_11250, DW355_13050.
4) 3-Hydroxyglutaryl-[acp] methyl ester => Enoylglutaryl-[acp] methyl ester. 3-Hydroxyglutaryl-[acp] methyl ester <=> Enoylglutaryl-[acp] methyl ester + H2O (R10117, EC 4.2.1.59). Catalysed by 3-hydroxyacyl-[acyl-carrier-protein] dehydratase: fabZ (DW355_10545).
5) Enoylglutaryl-[acp] methyl ester => Glutaryl-[acp] methyl ester. Enoylglutaryl-[acp] methyl ester + NADPH + H+ <=> Glutaryl-[acp] methyl ester + NADP+ (R10118, EC 1.3.1.10). Catalysed by enoyl-[acyl-carrier protein] reductase I: DW355_12545.
6) Glutaryl-[acp] methyl ester => 3-Ketopimeloyl-[acp] methyl ester. Glutaryl-[acp] methyl ester + Malonyl-[acyl-carrier protein] <=> 3-Ketopimeloyl-[acp] methyl ester + CO2 + Acyl-carrier protein (R10119, EC 2.3.1.179, 2.3.1.41). Catalysed by 3-oxoacyl-[acyl-carrier-protein] synthase I: DW355_11260; 3-oxoacyl-[acyl-carrier-protein] synthase II: fabF, DW355_11245.
7) 3-Ketopimeloyl-[acp] methyl ester => 3-Hydroxypimeloyl-[acp] methyl ester. 3-Ketopimeloyl-[acp] methyl ester + NADPH + H+ <=> 3-Hydroxypimeloyl-[acp] methyl ester + NADP+ (R10120, EC 1.1.1.100). Catalysed by 3-oxoacyl-[acyl-carrier protein] reductase: DW355_02175, DW355_08435, DW355_09265, DW355_11250, DW355_13050.
8) 3-Hydroxypimeloyl-[acp] methyl ester => Enoylpimeloyl-[acp] methyl ester. 3-Hydroxypimeloyl-[acp] methyl ester <=> Enoylpimeloyl-[acp] methyl ester + H2O (R10121, EC 4.2.1.59). Catalysed by 3-hydroxyacyl-[acyl-carrier-protein] dehydratase: fabZ.
9) Enoylpimeloyl-[acp] methyl ester => Pimeloyl-[acyl-carrier protein] methyl ester. Enoylpimeloyl-[acp] methyl ester + NADPH + H+ <=> Pimeloyl-[acyl-carrier protein] methyl ester + NADP+ (R10122, EC 1.3.1.10). Catalysed by enoyl-[acyl-carrier protein] reductase I: DW355_12545.
10) Pimeloyl-[acyl-carrier protein] methyl ester => Pimeloyl-[acyl-carrier protein]. Reaction R09725. No gene is listed for this step.

Further reactions
* Dethiobiotin => Biotin. Dethiobiotin + Sulfur donor + 2 S-Adenosyl-L-methionine + 2 e- + 2 H+ <=> Biotin + 2 L-Methionine + 2 5'-Deoxyadenosine (R01078, EC 2.8.1.6). Catalysed by biotin synthase: bioB (DW355_17440).
* Biotin => Biotinyl-5'-AMP. ATP + Biotin <=> Diphosphate + Biotinyl-5'-AMP (R01074, EC 6.3.4.15). Catalysed by BirA family transcriptional regulator, biotin operon repressor / biotin---[acetyl-CoA-carboxylase] ligase: DW355_03720.
* Biotinyl-5'-AMP => Holo-[carboxylase]. Biotinyl-5'-AMP + Apo-[carboxylase] <=> AMP + Holo-[carboxylase] (R05145, EC 6.3.4.15). Catalysed by BirA family transcriptional regulator, biotin operon repressor / biotin---[acetyl-CoA-carboxylase] ligase: DW355_03720.

The pathway described above: Biotin metabolism - Hylemonella gracilis
KEGG pathway hgr00780
Class: Metabolism > Metabolism of cofactors and vitamins

Biotin (vitamin H or vitamin B7) is the essential cofactor of biotin-dependent carboxylases, such as pyruvate carboxylase and acetyl-CoA carboxylase. Mammals cannot synthesize biotin, while in bacteria, fungi, and plants it is synthesized from pimelate thioester through different pathways. In E. coli and many organisms, pimelate thioester is derived from malonyl-ACP. The pathway starts with the methylation to malonyl-ACP methyl ester, followed by the fatty acid chain elongation cycle to form pimeloyl-ACP methyl ester, which is then demethylated to form pimeloyl-ACP. Pimeloyl-ACP is converted to biotin through the final four steps in the biotin bicyclic ring assembly, which are conserved among biotin-producing organisms. In B. subtilis, biotin is derived from pimeloyl-ACP formed by oxidative cleavage of long-chain acyl-ACPs. Some bacteria synthesize biotin from pimeloyl-CoA derived from pimelate. Biotin is covalently attached to biotin-dependent carboxylase by biotin protein ligase, also known as holocarboxylase synthase in mammals, to form an active holocarboxylase. After degradation of the biotinylated carboxylase into biocytin, it is further degraded by biotinidase to release free biotin, which is recycled in holocarboxylase synthesis. Biotin is catabolized by beta-oxidation of the valeric acid side chain or oxidation of sulfur in the heterocyclic ring.
